Clusters of the STRING functional association network
Organism: Dictyostelium purpureum

INO80-type complex: F0ZEV8_DICPU, F0ZGT2_DICPU, F0ZGV4_DICPU, F0ZML0_DICPU, F0ZQD8_DICPU, F0ZQN1_DICPU, F0ZR20_DICPU, F0ZVL6_DICPU, F1A135_DICPU, F1A5J1_DICPU, F1A5M0_DICPU
Ino80 complex: F0ZEV8_DICPU, F0ZGV4_DICPU, F0ZML0_DICPU, F0ZQN1_DICPU, F0ZR20_DICPU, F1A135_DICPU
Histone exchange, and Seipin family: F0ZC46_DICPU, F0ZJJ3_DICPU, F0ZT48_DICPU, F0ZV99_DICPU, F0ZX80_DICPU
Mixed, incl. NuA4 histone acetyltransferase complex, and YEATS family: F0ZAG3_DICPU, F0ZDT2_DICPU, F0ZGU6_DICPU, F0ZJ68_DICPU, F0ZJI8_DICPU, F0ZNF5_DICPU, F0ZSS9_DICPU, F0ZV85_DICPU, F0ZY52_DICPU, F1A4B7_DICPU
YEATS family, and Histone H2A acetylation: F0ZDT2_DICPU, F0ZGU6_DICPU, F0ZJ68_DICPU, F0ZY52_DICPU, F1A4B7_DICPU
ATP-dependent chromatin remodeler activity: F0ZB73_DICPU, F0ZCD7_DICPU, F0ZGL4_DICPU, F0ZI72_DICPU, F0ZI73_DICPU, F0ZKG6_DICPU, F0ZLH2_DICPU, F0ZQX2_DICPU, F0ZY42_DICPU, F0ZYI7_DICPU, F0ZZJ9_DICPU, F1A199_DICPU, F1A4Z8_DICPU
DNA translocase activity, and ATP-dependent chromatin remodeler activity: F0ZCD7_DICPU, F0ZI72_DICPU, F0ZI73_DICPU, F0ZQX2_DICPU, F0ZYI7_DICPU, F0ZZJ9_DICPU, F1A199_DICPU
Interleukin-7 signaling, and SNF2, N-terminal: F0ZB73_DICPU, F0ZGL4_DICPU, F0ZKG6_DICPU, F0ZY42_DICPU, F1A4Z8_DICPU
Mixed, incl. Histone deacetylation, and Monoamine oxidase activity: F0Z6K4_DICPU, F0Z6W5_DICPU, F0ZBI2_DICPU, F0ZBI7_DICPU, F0ZC96_DICPU, F0ZCY0_DICPU, F0ZDR0_DICPU, F0ZIK8_DICPU, F0ZQW4_DICPU, F0ZS09_DICPU, F0ZT12_DICPU, F0ZU22_DICPU, F0ZUC2_DICPU, F0ZVT7_DICPU, F0ZWJ7_DICPU, F0ZXY7_DICPU, F0ZY74_DICPU, F0ZYT0_DICPU, F0ZZV9_DICPU, F1A1N5_DICPU, F1A2P0_DICPU, F1A652_DICPU, F1A6F0_DICPU
Mixed, incl. Histone deacetylation, and SAP30, C-terminal domain superfamily: F0Z6K4_DICPU, F0Z6W5_DICPU, F0ZBI2_DICPU, F0ZBI7_DICPU, F0ZCY0_DICPU, F0ZQW4_DICPU, F0ZT12_DICPU, F0ZU22_DICPU, F0ZUC2_DICPU, F0ZVT7_DICPU, F0ZXY7_DICPU, F0ZY74_DICPU, F0ZYT0_DICPU, F0ZZV9_DICPU, F1A1N5_DICPU, F1A652_DICPU, F1A6F0_DICPU
Sin3-type complex, and Histone deacetylase: F0ZQW4_DICPU, F0ZT12_DICPU, F0ZUC2_DICPU, F0ZY74_DICPU, F0ZYT0_DICPU, F1A652_DICPU
Mixed, incl. Histone deacetylase, and Cyclin, N-terminal domain: F0Z6W5_DICPU, F0ZBI7_DICPU, F0ZCY0_DICPU, F0ZVT7_DICPU, F0ZZV9_DICPU
Mixed, incl. Monoamine oxidase activity, and High mobility group: F0ZC96_DICPU, F0ZDR0_DICPU, F0ZIK8_DICPU, F0ZS09_DICPU, F0ZWJ7_DICPU, F1A2P0_DICPU
RMTs methylate histone arginines, and Lysine-acetylated histone binding: F0Z8E1_DICPU, F0ZBH3_DICPU, F0ZBZ7_DICPU, F0ZEP3_DICPU, F0ZIV3_DICPU, F0ZJS5_DICPU, F0ZL68_DICPU, F0ZP60_DICPU, F0ZRG4_DICPU, F0ZTR4_DICPU, F0ZU93_DICPU, F0ZYR7_DICPU, F0ZYR8_DICPU, F1A1B2_DICPU, F1A5W9_DICPU
SWI/SNF complex, and Lysine-acetylated histone binding: F0ZBH3_DICPU, F0ZEP3_DICPU, F0ZIV3_DICPU, F0ZL68_DICPU, F0ZTR4_DICPU, F0ZU93_DICPU, F0ZYR7_DICPU, F0ZYR8_DICPU, F1A1B2_DICPU, F1A5W9_DICPU
SWI/SNF complex, and Bromodomain: F0ZIV3_DICPU, F0ZL68_DICPU, F0ZYR7_DICPU, F0ZYR8_DICPU, F1A5W9_DICPU
Mixed, incl. SAGA complex, and Aluminum-activated malate transporter: F0Z8E0_DICPU, F0Z8L9_DICPU, F0Z905_DICPU, F0Z9P2_DICPU, F0Z9T5_DICPU, F0ZAD3_DICPU, F0ZAD4_DICPU, F0ZBV0_DICPU, F0ZC88_DICPU, F0ZCQ9_DICPU, F0ZD59_DICPU, F0ZDF2_DICPU, F0ZE28_DICPU, F0ZFA8_DICPU, F0ZHT4_DICPU, F0ZHY9_DICPU, F0ZIV0_DICPU, F0ZKV2_DICPU, F0ZMQ1_DICPU, F0ZP15_DICPU, F0ZQN8_DICPU, F0ZS21_DICPU, F0ZT29_DICPU, F0ZT85_DICPU, F0ZU92_DICPU, F0ZWA4_DICPU, F0ZXN1_DICPU, F0ZXU8_DICPU, F0ZXZ4_DICPU, F0ZYK7_DICPU, F0ZYK8_DICPU, F0ZYQ8_DICPU, F1A0S0_DICPU, F1A174_DICPU, F1A2T7_DICPU, F1A346_DICPU, F1A4P7_DICPU
Mixed, incl. SAGA complex, and Aluminum-activated malate transporter: F0Z8E0_DICPU, F0Z8L9_DICPU, F0Z905_DICPU, F0Z9P2_DICPU, F0Z9T5_DICPU, F0ZBV0_DICPU, F0ZC88_DICPU, F0ZCQ9_DICPU, F0ZD59_DICPU, F0ZDF2_DICPU, F0ZE28_DICPU, F0ZFA8_DICPU, F0ZHT4_DICPU, F0ZHY9_DICPU, F0ZIV0_DICPU, F0ZMQ1_DICPU, F0ZP15_DICPU, F0ZQN8_DICPU, F0ZS21_DICPU, F0ZT29_DICPU, F0ZT85_DICPU, F0ZWA4_DICPU, F0ZXN1_DICPU, F0ZXU8_DICPU, F0ZXZ4_DICPU, F0ZYQ8_DICPU, F1A0S0_DICPU, F1A174_DICPU, F1A2T7_DICPU, F1A346_DICPU, F1A4P7_DICPU
Mixed, incl. SAGA complex, and Aluminum-activated malate transporter: F0Z8E0_DICPU, F0Z8L9_DICPU, F0Z905_DICPU, F0Z9P2_DICPU, F0Z9T5_DICPU, F0ZBV0_DICPU, F0ZC88_DICPU, F0ZCQ9_DICPU, F0ZD59_DICPU, F0ZDF2_DICPU, F0ZE28_DICPU, F0ZFA8_DICPU, F0ZHT4_DICPU, F0ZHY9_DICPU, F0ZMQ1_DICPU, F0ZP15_DICPU, F0ZS21_DICPU, F0ZT29_DICPU, F0ZWA4_DICPU, F0ZXN1_DICPU, F0ZXU8_DICPU, F0ZXZ4_DICPU, F0ZYQ8_DICPU, F1A2T7_DICPU, F1A346_DICPU, F1A4P7_DICPU
Mixed, incl. SAGA complex, and Aluminum-activated malate transporter: F0Z8E0_DICPU, F0Z8L9_DICPU, F0Z9P2_DICPU, F0Z9T5_DICPU, F0ZBV0_DICPU, F0ZC88_DICPU, F0ZDF2_DICPU, F0ZHT4_DICPU, F0ZHY9_DICPU, F0ZMQ1_DICPU, F0ZP15_DICPU, F0ZS21_DICPU, F0ZT29_DICPU, F0ZWA4_DICPU, F0ZXN1_DICPU, F0ZXU8_DICPU, F0ZXZ4_DICPU, F0ZYQ8_DICPU, F1A2T7_DICPU, F1A346_DICPU, F1A4P7_DICPU
Mixed, incl. SAGA complex, and NACHT nucleoside triphosphatase: F0Z8E0_DICPU, F0Z9P2_DICPU, F0Z9T5_DICPU, F0ZBV0_DICPU, F0ZC88_DICPU, F0ZHT4_DICPU, F0ZHY9_DICPU, F0ZMQ1_DICPU, F0ZS21_DICPU, F0ZWA4_DICPU, F0ZXN1_DICPU, F0ZXU8_DICPU, F0ZYQ8_DICPU, F1A2T7_DICPU, F1A346_DICPU
SAGA complex, and NACHT nucleoside triphosphatase: F0Z9P2_DICPU, F0ZBV0_DICPU, F0ZC88_DICPU, F0ZHT4_DICPU, F0ZHY9_DICPU, F0ZS21_DICPU, F0ZWA4_DICPU, F0ZXN1_DICPU, F0ZYQ8_DICPU, F1A2T7_DICPU
Histone H3 acetylation, and Regulation of protein acetylation: F0ZC88_DICPU, F0ZHT4_DICPU, F0ZHY9_DICPU, F0ZS21_DICPU, F0ZXN1_DICPU
Glucan catabolic process, and Pepsin-like domain: F0Z7M2_DICPU, F0ZAS7_DICPU, F0ZHU5_DICPU, F0ZJ19_DICPU, F0ZJZ1_DICPU, F0ZLK5_DICPU, F0ZLK6_DICPU, F0ZMV0_DICPU, F0ZN52_DICPU, F0ZRH6_DICPU, F0ZWW0_DICPU, F0ZXQ0_DICPU, F0ZXX9_DICPU
Cellulose degradation, and Beta-glucosidase activity: F0ZAS7_DICPU, F0ZJZ1_DICPU, F0ZN52_DICPU, F0ZRH6_DICPU, F0ZWW0_DICPU
Pepsin-like domain, and Glycosyl hydrolase family 9: F0Z7M2_DICPU, F0ZLK5_DICPU, F0ZLK6_DICPU, F0ZMV0_DICPU, F0ZXX9_DICPU
Mixed, incl. Stealth protein CR1, conserved region 1, and Crossover junction endodeoxyribonuclease activity: F0Z6B3_DICPU, F0ZBW7_DICPU, F0ZC28_DICPU, F0ZGE3_DICPU, F0ZGT7_DICPU, F0ZLX6_DICPU, F0ZR44_DICPU, F0ZRL7_DICPU, F0ZTE1_DICPU, F0ZU24_DICPU, F0ZUP0_DICPU, F0ZUS3_DICPU, F0ZZX1_DICPU, F1A0R0_DICPU, F1A2J8_DICPU, F1A2K5_DICPU, F1A3L8_DICPU, F1A5C8_DICPU
Mixed, incl. Stealth protein CR1, conserved region 1, and BTB/POZ domain: F0Z6B3_DICPU, F0ZBW7_DICPU, F0ZC28_DICPU, F0ZGT7_DICPU, F0ZLX6_DICPU, F0ZU24_DICPU, F0ZUS3_DICPU, F0ZZX1_DICPU, F1A0R0_DICPU, F1A2J8_DICPU, F1A2K5_DICPU, F1A3L8_DICPU, F1A5C8_DICPU
RNA Polymerase II Promoter Escape: F0Z6W2_DICPU, F0Z769_DICPU, F0Z866_DICPU, F0Z923_DICPU, gtf2b, F0ZD73_DICPU, gtf2a2, F0ZDX6_DICPU, F0ZE51_DICPU, F0ZE84_DICPU, F0ZFB7_DICPU, F0ZFN5_DICPU, F0ZGN9_DICPU, F0ZGU8_DICPU, F0ZGZ3_DICPU, F0ZHF9_DICPU, F0ZHX5_DICPU, F0ZJ90_DICPU, F0ZMC7_DICPU, F0ZMK0_DICPU, F0ZMX1_DICPU, F0ZNY8_DICPU, F0ZRM4_DICPU, F0ZRU7_DICPU, F0ZS84_DICPU, gtf2a1, F0ZT57_DICPU, F0ZT58_DICPU, F0ZUC0_DICPU, F0ZUL3_DICPU, F0ZXA0_DICPU, F0ZYS4_DICPU, F0ZZ26_DICPU, F0ZZF6_DICPU, F1A0C7_DICPU, F1A1B4_DICPU, F1A1C1_DICPU, F1A1H8_DICPU, F1A523_DICPU, F1A5R3_DICPU
RNA Polymerase II Promoter Escape: F0Z6W2_DICPU, F0Z769_DICPU, F0Z866_DICPU, F0Z923_DICPU, gtf2b, F0ZD73_DICPU, gtf2a2, F0ZDX6_DICPU, F0ZE51_DICPU, F0ZFB7_DICPU, F0ZFN5_DICPU, F0ZGN9_DICPU, F0ZGU8_DICPU, F0ZGZ3_DICPU, F0ZHF9_DICPU, F0ZHX5_DICPU, F0ZJ90_DICPU, F0ZMK0_DICPU, F0ZMX1_DICPU, F0ZNY8_DICPU, F0ZRU7_DICPU, F0ZS84_DICPU, gtf2a1, F0ZT57_DICPU, F0ZT58_DICPU, F0ZUC0_DICPU, F0ZUL3_DICPU, F0ZYS4_DICPU, F0ZZ26_DICPU, F0ZZF6_DICPU, F1A0C7_DICPU, F1A1B4_DICPU, F1A1C1_DICPU, F1A1H8_DICPU, F1A5R3_DICPU
RNA Polymerase II Promoter Escape: F0Z6W2_DICPU, F0Z769_DICPU, F0Z866_DICPU, gtf2b, F0ZD73_DICPU, gtf2a2, F0ZFB7_DICPU, F0ZFN5_DICPU, F0ZGU8_DICPU, F0ZGZ3_DICPU, F0ZHX5_DICPU, F0ZJ90_DICPU, F0ZRU7_DICPU, F0ZS84_DICPU, gtf2a1, F0ZT58_DICPU, F0ZUC0_DICPU, F0ZUL3_DICPU, F0ZYS4_DICPU, F0ZZ26_DICPU, F1A0C7_DICPU, F1A1B4_DICPU, F1A1C1_DICPU, F1A1H8_DICPU
RNA polymerase II, core complex, and Transcription factor TFIIF complex: F0Z769_DICPU, gtf2b, gtf2a2, F0ZFB7_DICPU, F0ZFN5_DICPU, F0ZJ90_DICPU, gtf2a1, F0ZT58_DICPU, F0ZUC0_DICPU, F0ZUL3_DICPU, F1A1B4_DICPU, F1A1H8_DICPU
RNA polymerase II, core complex: F0Z769_DICPU, F0ZFN5_DICPU, F0ZJ90_DICPU, F0ZT58_DICPU, F0ZUL3_DICPU, F1A1H8_DICPU
Transcription factor TFIIH holo complex: F0Z6W2_DICPU, F0Z866_DICPU, F0ZD73_DICPU, F0ZGU8_DICPU, F0ZGZ3_DICPU, F0ZHX5_DICPU, F0ZRU7_DICPU, F0ZS84_DICPU, F0ZYS4_DICPU, F0ZZ26_DICPU, F1A0C7_DICPU, F1A1C1_DICPU
Transcription factor TFIIH holo complex: F0Z6W2_DICPU, F0Z866_DICPU, F0ZRU7_DICPU, F0ZYS4_DICPU, F0ZZ26_DICPU
Transcription factor TFIIK complex, and Transcription factor TFIIE complex: F0ZD73_DICPU, F0ZGZ3_DICPU, F0ZHX5_DICPU, F0ZS84_DICPU, F1A0C7_DICPU
Transcription factor TFIID complex: F0Z923_DICPU, F0ZDX6_DICPU, F0ZGN9_DICPU, F0ZHF9_DICPU, F0ZMK0_DICPU, F0ZNY8_DICPU, F0ZT57_DICPU, F1A5R3_DICPU
Mixed, incl. Uncharacterized protein PF07_0086, and Transcription factor TFIIA complex: F0ZAK9_DICPU, F0ZDT4_DICPU, F0ZW77_DICPU, F0ZX69_DICPU, F0ZXN5_DICPU, F1A0I1_DICPU, F1A4Y5_DICPU, F1A6C1_DICPU
RNA Polymerase III Transcription Initiation From Type 2 Promoter, and Transcription by RNA polymerase I: F0Z9E5_DICPU, F0Z9S6_DICPU, F0ZA80_DICPU, F0ZAC3_DICPU, F0ZB01_DICPU, F0ZBH6_DICPU, F0ZBZ4_DICPU, F0ZDM7_DICPU, F0ZFA5_DICPU, F0ZFY9_DICPU, F0ZJT3_DICPU, F0ZKS9_DICPU, F0ZNX1_DICPU, F0ZP69_DICPU, F0ZPH0_DICPU, F0ZQY1_DICPU, F0ZR32_DICPU, F0ZS39_DICPU, F0ZS83_DICPU, F0ZSV8_DICPU, F0ZSV9_DICPU, F0ZTF6_DICPU, F0ZUC7_DICPU, F0ZUZ6_DICPU, F0ZVX5_DICPU, F0ZYH1_DICPU, F1A380_DICPU, F1A5P0_DICPU
RNA Polymerase III Transcription Initiation From Type 2 Promoter: F0Z9E5_DICPU, F0ZAC3_DICPU, F0ZBH6_DICPU, F0ZBZ4_DICPU, F0ZDM7_DICPU, F0ZFA5_DICPU, F0ZFY9_DICPU, F0ZJT3_DICPU, F0ZKS9_DICPU, F0ZP69_DICPU, F0ZPH0_DICPU, F0ZR32_DICPU, F0ZS39_DICPU, F0ZS83_DICPU, F0ZSV8_DICPU, F0ZSV9_DICPU, F0ZUC7_DICPU, F1A5P0_DICPU
